A KEGG organism pathway
Organism: Pseudoalteromonas shioyasakiensis (Prokaryotes > Bacteria > other Gammaproteobacteria > Pseudoalteromonas)
Genes are placed on KEGG's reference pathway by orthology. The organism may not use every step.

Reaction sequence 1:
Step 1: Phosphoenolpyruvate + CO2 => Oxaloacetate. Orthophosphate + Oxaloacetate <=> H2O + Phosphoenolpyruvate + CO2 (R00345, EC 4.1.1.31). Catalysed by phosphoenolpyruvate carboxylase: ppc (KQ246_18585).
Step 2: Oxaloacetate => (S)-Malate. (S)-Malate + NAD+ <=> Oxaloacetate + NADH + H+ (R00342, EC 1.1.1.37). Catalysed by malate dehydrogenase: mdh (KQ246_17425).

Reaction sequence 2 (genes listed for only part of it):
Step 1: CO2 + D-Ribulose 1,5-bisphosphate => 3-Phospho-D-glycerate. Reaction R00024. No gene is listed for this step.
Step 2: 3-Phospho-D-glycerate => 3-Phospho-D-glyceroyl phosphate. Reaction R01512. No gene is listed for this step.
Step 3: 3-Phospho-D-glyceroyl phosphate => D-Glyceraldehyde 3-phosphate. D-Glyceraldehyde 3-phosphate + Orthophosphate + NAD+ <=> 3-Phospho-D-glyceroyl phosphate + NADH + H+ (R01061, EC 1.2.1.12). Catalysed by glyceraldehyde 3-phosphate dehydrogenase (phosphorylating): KQ246_03815, gap (KQ246_06420).
Step 4: D-Glyceraldehyde 3-phosphate <=> Glycerone phosphate (R01015, EC 5.3.1.1). Catalysed by triosephosphate isomerase (TIM): tpiA (KQ246_08210).
Step 5: D-Glyceraldehyde 3-phosphate + Glycerone phosphate => D-Fructose 1,6-bisphosphate. Reaction R01068. No gene is listed for this step.
Step 6: D-Fructose 1,6-bisphosphate => D-Fructose 6-phosphate. D-Fructose 1,6-bisphosphate + H2O <=> D-Fructose 6-phosphate + Orthophosphate (R00762, EC 3.1.3.11). Catalysed by fructose-1,6-bisphosphatase I: KQ246_11560.
Step 7: D-Fructose 6-phosphate + D-Glyceraldehyde 3-phosphate <=> D-Erythrose 4-phosphate + D-Xylulose 5-phosphate (R01067, EC 2.2.1.1). Catalysed by transketolase: tkt (KQ246_14020), tkt (KQ246_10970).
Step 8: D-Erythrose 4-phosphate + Glycerone phosphate => Sedoheptulose 1,7-bisphosphate. Reaction R01829. No gene is listed for this step.
Step 9: From the product of step 7: D-Erythrose 4-phosphate + D-Fructose 6-phosphate => Sedoheptulose 7-phosphate + D-Glyceraldehyde 3-phosphate. Sedoheptulose 7-phosphate + D-Glyceraldehyde 3-phosphate <=> D-Erythrose 4-phosphate + D-Fructose 6-phosphate (R08575, EC 2.2.1.2). Catalysed by transaldolase: tal (KQ246_14015).
Step 10: From the product of step 8: Sedoheptulose 1,7-bisphosphate => Sedoheptulose 7-phosphate. Reaction R01845. No gene is listed for this step.
Step 11: Sedoheptulose 7-phosphate + D-Glyceraldehyde 3-phosphate <=> D-Ribose 5-phosphate + D-Xylulose 5-phosphate (R01641, EC 2.2.1.1). Catalysed by transketolase: tkt.
Step 12: D-Ribose 5-phosphate <=> D-Ribulose 5-phosphate (R01056, EC 5.3.1.6). Catalysed by ribose 5-phosphate isomerase A: rpiA (KQ246_01140).
Step 13: From the product of step 11: D-Xylulose 5-phosphate => D-Ribulose 5-phosphate. D-Ribulose 5-phosphate <=> D-Xylulose 5-phosphate (R01529, EC 5.1.3.1). Catalysed by ribulose-phosphate 3-epimerase: rpe (KQ246_16785).
Step 14: D-Ribulose 5-phosphate => D-Ribulose 1,5-bisphosphate. Reaction R01523. No gene is listed for this step.

Further reactions:
* Oxaloacetate => Phosphoenolpyruvate. ATP + Oxaloacetate <=> ADP + Phosphoenolpyruvate + CO2 (R00341, EC 4.1.1.49). Catalysed by phosphoenolpyruvate carboxykinase (ATP): KQ246_15615.
* (S)-Malate <=> Pyruvate + CO2. (S)-Malate + NADP+ <=> Pyruvate + CO2 + NADPH + H+ (R00216, EC 1.1.1.40). Catalysed by malate dehydrogenase (oxaloacetate-decarboxylating)(NADP+): KQ246_16620.

This pathway is Carbon fixation in photosynthetic organisms - Pseudoalteromonas shioyasakiensis.
KEGG pathway psho00710
Class: Metabolism > Energy metabolism

Modules complete in this genome:
* CAM (Crassulacean acid metabolism), dark (M00168)
